Bradi3g59380 targets
Brachypodium distachyon, PlantRegMap

Method: promoter scan with the factor's binding motif, no further support

Genes with the motif in their promoter (439):
Bradi1g42275, Bradi3g42150, Bradi1g73016, Bradi4g38222, Bradi3g48790, Bradi3g30660, Bradi1g51633, Bradi1g23675, Bradi3g06170, Bradi1g55517, Bradi3g38910, Bradi4g37195, Bradi4g24270, Bradi1g26440, Bradi3g02510, Bradi3g60480, Bradi2g11780, Bradi5g23964, Bradi2g26480, Bradi4g10804, Bradi3g13380, Bradi1g78012, Bradi5g26270, Bradi3g20640, Bradi4g42140,
Bradi2g35578, Bradi1g22175, Bradi3g59080, Bradi4g27410, Bradi3g35000, Bradi3g27821, Bradi2g51716, Bradi1g47180, Bradi1g75220, Bradi3g08974, Bradi1g42870, Bradi4g05856, Bradi5g26332, Bradi1g74200, Bradi2g44840, Bradi4g40473, Bradi5g04770, Bradi3g46313, Bradi5g07131, Bradi1g33560, Bradi1g44630, Bradi5g17430, Bradi4g40476, Bradi3g34835, Bradi2g20447,
Bradi3g06917, Bradi2g17490, Bradi3g15816, Bradi5g19640, Bradi1g51203, Bradi4g20650, Bradi4g01780, Bradi3g58270, Bradi1g35425, Bradi1g67775, Bradi2g44270, Bradi2g37246, Bradi3g27740, Bradi1g01432, Bradi4g06000, Bradi2g30271, Bradi1g53520, Bradi1g17764, Bradi1g35380, Bradi5g01910, Bradi4g03285, Bradi1g13823, Bradi3g32060, Bradi3g29821, Bradi1g19890,
Bradi5g08269, Bradi3g20200, Bradi1g72480, Bradi5g08730, Bradi5g13047, Bradi4g40507, Bradi4g30897, Bradi3g07247, Bradi3g27660, Bradi1g45086, Bradi3g22047, Bradi5g25767, Bradi1g26580, Bradi4g41340, Bradi1g77680, Bradi3g18100, Bradi3g14830, Bradi2g46680, Bradi1g09710, Bradi5g08810, Bradi1g15360, Bradi3g45380, Bradi1g42860, Bradi1g49452, Bradi4g27731,
Bradi4g28460, Bradi5g17440, Bradi1g23770, Bradi2g41330, Bradi2g28161, Bradi1g52280, Bradi4g01410, Bradi3g17539, Bradi1g35030, Bradi1g43787, Bradi5g13727, Bradi1g36277, Bradi1g08865, Bradi2g11031, Bradi2g57160, Bradi2g52720, Bradi1g76200, Bradi1g30900, Bradi1g25622, Bradi1g02165, Bradi3g49030, Bradi4g42957, Bradi5g10810, Bradi2g47121, Bradi1g52285,
Bradi5g03667, Bradi1g62986, Bradi3g07414, Bradi5g27200, Bradi3g53580, Bradi1g35130, Bradi3g60300, Bradi4g33450, Bradi3g13640, Bradi4g42970, Bradi4g23550, Bradi4g30096, Bradi2g12030, Bradi2g35460, Bradi5g16091, Bradi1g65432, Bradi1g70520, Bradi5g13940, Bradi3g44400, Bradi2g22670, Bradi3g12030, Bradi2g42471, Bradi1g38110, Bradi4g30910, Bradi1g40235,
Bradi4g43547, Bradi1g45180, Bradi4g07248, Bradi3g56223, Bradi1g06376, Bradi1g34320, Bradi4g33288, Bradi4g02184, Bradi2g46662, Bradi2g10250, Bradi1g66830, Bradi3g24667, Bradi1g35612, Bradi1g42940, Bradi2g26600, Bradi2g60090, Bradi2g08380, Bradi4g26741, Bradi2g20134, Bradi1g19053, Bradi3g12990, Bradi2g00320, Bradi2g23178, Bradi4g16026, Bradi1g22990,
Bradi3g02760, Bradi2g27920, Bradi3g23167, Bradi3g56410, Bradi5g18020, Bradi2g44880, Bradi2g43084, Bradi2g41010, Bradi3g13990, Bradi4g28081, Bradi3g38400, Bradi2g07400, Bradi3g46657, Bradi4g30892, Bradi4g30250, Bradi3g45910, Bradi1g52910, Bradi2g18540, Bradi1g59430, Bradi1g74432, Bradi5g10666, Bradi2g11337, Bradi2g02477, Bradi2g34350, Bradi2g43160,
Bradi5g09718, Bradi1g06884, Bradi1g59060, Bradi5g23115, Bradi1g36290, Bradi3g49810, Bradi2g39616, Bradi2g47196, Bradi4g09410, Bradi3g05960, Bradi1g13150, Bradi4g10180, Bradi1g10416, Bradi3g21603, Bradi4g28250, Bradi1g23700, Bradi1g28720, Bradi1g21330, Bradi2g61820, Bradi5g14380, Bradi1g71948, Bradi2g55820, Bradi3g57525, Bradi3g15946, Bradi1g70770,
Bradi4g20640, Bradi2g47110, Bradi2g43155, Bradi1g34500, Bradi4g37520, Bradi2g43260, Bradi2g08585, Bradi1g48418, Bradi1g43620, Bradi1g75950, Bradi1g46350, Bradi3g18730, Bradi2g10870, Bradi1g01350, Bradi1g43940, Bradi2g58332, Bradi3g49803, Bradi1g43072, Bradi2g36672, Bradi2g08340, Bradi2g14670, Bradi2g20540, Bradi1g74227, Bradi1g46920, Bradi1g38687,
Bradi2g13265, Bradi1g43060, Bradi4g11478, Bradi3g08150, Bradi1g13530, Bradi1g06750, Bradi1g46700, Bradi1g35430, Bradi2g40912, Bradi1g05983, Bradi1g09370, Bradi3g11203, Bradi2g03000, Bradi2g36950, Bradi2g53033, Bradi1g18320, Bradi1g01985, Bradi1g06122, Bradi1g18080, Bradi5g19060, Bradi3g27735, Bradi3g18820, Bradi3g49061, Bradi1g29900, Bradi1g49202,
Bradi4g00812, Bradi4g22254, Bradi3g55700, Bradi1g01890, Bradi1g50740, Bradi1g09420, Bradi3g41560, Bradi1g31640, Bradi3g30655, Bradi2g26576, Bradi1g15410, Bradi2g13437, Bradi4g01850, Bradi1g75607, Bradi5g03802, Bradi1g47450, Bradi4g35291, Bradi4g22745, Bradi2g17715, Bradi3g24693, Bradi2g24430, Bradi1g43410, Bradi3g43090, Bradi1g77410, Bradi2g11085,
Bradi1g38227, Bradi1g31187, Bradi3g47810, Bradi3g35120, Bradi4g04495, Bradi5g26966, Bradi2g33475, Bradi5g24490, Bradi2g33110, Bradi1g19540, Bradi2g58810, Bradi3g05950, Bradi2g08853, Bradi3g03350, Bradi2g37996, Bradi2g12590, Bradi1g68945, Bradi2g59950, Bradi1g59630, Bradi3g38296, Bradi4g31820, Bradi3g40131, Bradi1g76800, Bradi3g34495, Bradi3g57763,
Bradi3g52490, Bradi3g15935, Bradi1g33080, Bradi1g12090, Bradi1g26590, Bradi1g17670, Bradi3g14783, Bradi1g75067, Bradi3g04533, Bradi1g52860, Bradi3g28775, Bradi2g47171, Bradi3g11004, Bradi1g27482, Bradi1g34507, Bradi2g34501, Bradi1g61390, Bradi3g43587, Bradi1g05880, Bradi3g29535, Bradi1g50120, Bradi3g32282, Bradi3g14096, Bradi1g47175, Bradi5g11230,
Bradi4g41160, Bradi3g49570, Bradi2g23430, Bradi5g08265, Bradi4g13682, Bradi4g10343, Bradi2g44290, Bradi2g17330, Bradi1g39097, Bradi4g43538, Bradi2g61810, Bradi1g77950, Bradi3g28890, Bradi1g48785, Bradi2g43797, Bradi1g05813, Bradi2g22550, Bradi4g00967, Bradi3g03882, Bradi2g37370, Bradi1g05585, Bradi1g32630, Bradi3g16135, Bradi1g04200, Bradi1g06440,
Bradi1g42943, Bradi4g14625, Bradi3g29590, Bradi3g38174, Bradi5g24227, Bradi3g30651, Bradi1g24140, Bradi1g04290, Bradi4g41332, Bradi1g60130, Bradi2g51490, Bradi3g56421, Bradi1g49107, Bradi2g11942, Bradi3g20700, Bradi2g35707, Bradi1g13660, Bradi3g03915, Bradi4g42307, Bradi1g66620, Bradi4g31480, Bradi1g68478, Bradi1g29368, Bradi2g47256, Bradi1g43085,
Bradi5g20540, Bradi5g12690, Bradi3g42120, Bradi1g01801, Bradi5g11682, Bradi4g28182, Bradi3g55710, Bradi4g22785, Bradi2g39610, Bradi2g36790, Bradi1g73510, Bradi4g11517, Bradi4g43490, Bradi5g03860, Bradi1g16560, Bradi5g02952, Bradi4g44445, Bradi4g11347, Bradi3g56763, Bradi2g53422, Bradi2g12400, Bradi1g33670, Bradi1g12431, Bradi3g41930, Bradi1g70710,
Bradi1g13470, Bradi1g21334, Bradi3g53885, Bradi2g36521, Bradi1g68843, Bradi3g42140, Bradi4g01560, Bradi1g07222, Bradi5g16550, Bradi2g36430, Bradi4g05479, Bradi4g12881, Bradi2g11855, Bradi2g36584
